Organism: Dokdonia 4H-3-7-5, genome GCF_000212355.1 (Bacteroidota); 6 of 6 orthologous groups of one pathway present.

- GdhA, Glutamate dehydrogenase (COG0334; EC 1.4.1.2;EC 1.4.1.4): KRODI_RS01580 (WP_013749816.1, 432 aa), KRODI_RS02980 (WP_013750091.1, 410 aa), KRODI_RS06510 (WP_013750796.1, 447 aa)
  L-glutamate + NAD(+) + H2O = 2-oxoglutarate + NH4(+) + NADH + H(+); L-glutamate + NADP(+) + H2O = 2-oxoglutarate + NH4(+) + NADPH + H(+)
- GlnA, Glutamine synthetase (COG0174; EC 6.3.1.2): KRODI_RS00730 (WP_013749646.1, 336 aa)
  L-glutamate + NH4(+) + ATP = L-glutamine + ADP + phosphate + H(+)
- GltB1, Glutamate synthase domain 1 (COG0067; EC 1.4.1.13): KRODI_RS00020 (WP_013749503.1, 1512 aa)
  2 L-glutamate + NADP(+) = L-glutamine + 2-oxoglutarate + NADPH + H(+)
- GltB2, Glutamate synthase domain 2 (COG0069; EC 1.4.1.13): KRODI_RS00020 (WP_013749503.1, 1512 aa), KRODI_RS12245 (WP_013751924.1, 533 aa)
  2 L-glutamate + NADP(+) = L-glutamine + 2-oxoglutarate + NADPH + H(+)
- GltB3, Glutamate synthase domain 3 (COG0070; EC 1.4.1.13): KRODI_RS00020 (WP_013749503.1, 1512 aa)
  2 L-glutamate + NADP(+) = L-glutamine + 2-oxoglutarate + NADPH + H(+)
- GltD, NADPH-dependent glutamate synthase small chain (COG0493; EC 1.4.1.13): KRODI_RS00015 (WP_013749502.1, 487 aa)
  2 L-glutamate + NADP(+) = L-glutamine + 2-oxoglutarate + NADPH + H(+)

Pathway or system: Glutamine biosynthesis.
